Dekkera_bruxellensis (Yeast-Species-GEMs, models): Reactions with no subsystem (part 4 of 11)
Organism: Brettanomyces bruxellensis
1703 reactions and 399 genes.

- mannosylinositol phosphorylceramide backbone [Golgi] -> mannosylinositol phosphorylceramide backbone [cytoplasm]. mannosylinositol phosphorylceramide transport, no gene assigned. NOTES: pseudo-reaction part of the SLIMEr formalism (PR #112); units in mg/gDWh
- mannosylinositol phosphorylceramide B' (C26) [Golgi] -> 1.10046 mannosylinositol phosphorylceramide backbone [Golgi] + 0.284483 C18:0 chain [cytoplasm] + 0.396698 C26:0 chain [cytoplasm]. mannosylinositol phosphorylceramide B' (C26) [Golgi] SLIME rxn, no gene assigned. NOTES: pseudo-reaction part of the SLIMEr formalism (PR #112); units in mg/gDWh
- mannosylinositol phosphorylceramide C (C24) [Golgi] -> 1.08841 mannosylinositol phosphorylceramide backbone [Golgi] + 0.284483 C18:0 chain [cytoplasm] + 0.368644 C24:0 chain [cytoplasm]. mannosylinositol phosphorylceramide C (C24) [Golgi] SLIME rxn, no gene assigned. NOTES: pseudo-reaction part of the SLIMEr formalism (PR #112); units in mg/gDWh
- mannosylinositol phosphorylceramide C (C26) [Golgi] -> 1.11646 mannosylinositol phosphorylceramide backbone [Golgi] + 0.284483 C18:0 chain [cytoplasm] + 0.396698 C26:0 chain [cytoplasm]. mannosylinositol phosphorylceramide C (C26) [Golgi] SLIME rxn, no gene assigned. NOTES: pseudo-reaction part of the SLIMEr formalism (PR #112); units in mg/gDWh
- mannosylinositol phosphorylceramide A (C24) [Golgi] -> 1.05641 mannosylinositol phosphorylceramide backbone [Golgi] + 0.284483 C18:0 chain [cytoplasm] + 0.368644 C24:0 chain [cytoplasm]. mannosylinositol phosphorylceramide A (C24) [Golgi] SLIME rxn, no gene assigned. NOTES: pseudo-reaction part of the SLIMEr formalism (PR #112); units in mg/gDWh
- mannosylinositol phosphorylceramide A (C26) [Golgi] -> 1.08446 mannosylinositol phosphorylceramide backbone [Golgi] + 0.284483 C18:0 chain [cytoplasm] + 0.396698 C26:0 chain [cytoplasm]. mannosylinositol phosphorylceramide A (C26) [Golgi] SLIME rxn, no gene assigned. NOTES: pseudo-reaction part of the SLIMEr formalism (PR #112); units in mg/gDWh
- mannosylinositol phosphorylceramide B (C24) [Golgi] -> 1.07241 mannosylinositol phosphorylceramide backbone [Golgi] + 0.284483 C18:0 chain [cytoplasm] + 0.368644 C24:0 chain [cytoplasm]. mannosylinositol phosphorylceramide B (C24) [Golgi] SLIME rxn, no gene assigned. NOTES: pseudo-reaction part of the SLIMEr formalism (PR #112); units in mg/gDWh
- mannosylinositol phosphorylceramide B (C26) [Golgi] -> 1.10046 mannosylinositol phosphorylceramide backbone [Golgi] + 0.284483 C18:0 chain [cytoplasm] + 0.396698 C26:0 chain [cytoplasm]. mannosylinositol phosphorylceramide B (C26) [Golgi] SLIME rxn, no gene assigned. NOTES: pseudo-reaction part of the SLIMEr formalism (PR #112); units in mg/gDWh
- mannosylinositol phosphorylceramide D (C24) [Golgi] -> 1.1044 mannosylinositol phosphorylceramide backbone [Golgi] + 0.284483 C18:0 chain [cytoplasm] + 0.368644 C24:0 chain [cytoplasm]. mannosylinositol phosphorylceramide D (C24) [Golgi] SLIME rxn, no gene assigned. NOTES: pseudo-reaction part of the SLIMEr formalism (PR #112); units in mg/gDWh
- mannosylinositol phosphorylceramide D (C26) [Golgi] -> 1.13246 mannosylinositol phosphorylceramide backbone [Golgi] + 0.284483 C18:0 chain [cytoplasm] + 0.396698 C26:0 chain [cytoplasm]. mannosylinositol phosphorylceramide D (C26) [Golgi] SLIME rxn, no gene assigned. NOTES: pseudo-reaction part of the SLIMEr formalism (PR #112); units in mg/gDWh
- 1-phosphatidyl-1D-myo-inositol (1-16:0, 2-16:1) -> 0.809028 1-phosphatidyl-1D-myo-inositol backbone + 0.256429 C16:0 chain + 0.254413 C16:1 chain in the cytoplasm. 1-phosphatidyl-1D-myo-inositol (1-16:0, 2-16:1) [cytoplasm] SLIME rxn, no gene assigned. NOTES: pseudo-reaction part of the SLIMEr formalism (PR #112); units in mg/gDWh
- 1-phosphatidyl-1D-myo-inositol (1-16:1, 2-16:1) -> 0.807012 1-phosphatidyl-1D-myo-inositol backbone + 0.508826 C16:1 chain in the cytoplasm. 1-phosphatidyl-1D-myo-inositol (1-16:1, 2-16:1) [cytoplasm] SLIME rxn, no gene assigned. NOTES: pseudo-reaction part of the SLIMEr formalism (PR #112); units in mg/gDWh
- 1-phosphatidyl-1D-myo-inositol (1-18:0, 2-16:1) -> 0.837082 1-phosphatidyl-1D-myo-inositol backbone + 0.254413 C16:1 chain + 0.284483 C18:0 chain in the cytoplasm. 1-phosphatidyl-1D-myo-inositol (1-18:0, 2-16:1) [cytoplasm] SLIME rxn, no gene assigned. NOTES: pseudo-reaction part of the SLIMEr formalism (PR #112); units in mg/gDWh
- 1-phosphatidyl-1D-myo-inositol (1-18:1, 2-16:1) -> 0.835066 1-phosphatidyl-1D-myo-inositol backbone + 0.254413 C16:1 chain + 0.282467 C18:1 chain in the cytoplasm. 1-phosphatidyl-1D-myo-inositol (1-18:1, 2-16:1) [cytoplasm] SLIME rxn, no gene assigned. NOTES: pseudo-reaction part of the SLIMEr formalism (PR #112); units in mg/gDWh
- 1-phosphatidyl-1D-myo-inositol (1-16:0, 2-18:1) -> 0.837082 1-phosphatidyl-1D-myo-inositol backbone + 0.256429 C16:0 chain + 0.282467 C18:1 chain in the cytoplasm. 1-phosphatidyl-1D-myo-inositol (1-16:0, 2-18:1) [cytoplasm] SLIME rxn, no gene assigned. NOTES: pseudo-reaction part of the SLIMEr formalism (PR #112); units in mg/gDWh
- 1-phosphatidyl-1D-myo-inositol (1-16:1, 2-18:1) -> 0.835066 1-phosphatidyl-1D-myo-inositol backbone + 0.254413 C16:1 chain + 0.282467 C18:1 chain in the cytoplasm. 1-phosphatidyl-1D-myo-inositol (1-16:1, 2-18:1) [cytoplasm] SLIME rxn, no gene assigned. NOTES: pseudo-reaction part of the SLIMEr formalism (PR #112); units in mg/gDWh
- 1-phosphatidyl-1D-myo-inositol (1-18:0, 2-18:1) -> 0.865136 1-phosphatidyl-1D-myo-inositol backbone + 0.284483 C18:0 chain + 0.282467 C18:1 chain in the cytoplasm. 1-phosphatidyl-1D-myo-inositol (1-18:0, 2-18:1) [cytoplasm] SLIME rxn, no gene assigned. NOTES: pseudo-reaction part of the SLIMEr formalism (PR #112); units in mg/gDWh
- 1-phosphatidyl-1D-myo-inositol (1-18:1, 2-18:1) -> 0.86312 1-phosphatidyl-1D-myo-inositol backbone + 0.564934 C18:1 chain in the cytoplasm. 1-phosphatidyl-1D-myo-inositol (1-18:1, 2-18:1) [cytoplasm] SLIME rxn, no gene assigned. NOTES: pseudo-reaction part of the SLIMEr formalism (PR #112); units in mg/gDWh
- ergosteryl palmitoleate [endoplasmic reticulum membrane] -> 0.633054 ergosterol ester backbone [endoplasmic reticulum membrane] + 0.254413 C16:1 chain [cytoplasm]. ergosteryl palmitoleate [endoplasmic reticulum membrane] SLIME rxn, no gene assigned. NOTES: pseudo-reaction part of the SLIMEr formalism (PR #112); units in mg/gDWh
- ergosterol ester backbone [endoplasmic reticulum membrane] <-> ergosterol ester backbone [cytoplasm]. ergosterol ester transport, ER membrane-cytoplasm, no gene assigned. NOTES: pseudo-reaction part of the SLIMEr formalism (PR #112); units in mg/gDWh
- ergosteryl oleate [endoplasmic reticulum membrane] -> 0.661108 ergosterol ester backbone [endoplasmic reticulum membrane] + 0.282467 C18:1 chain [cytoplasm]. ergosteryl oleate [endoplasmic reticulum membrane] SLIME rxn, no gene assigned. NOTES: pseudo-reaction part of the SLIMEr formalism (PR #112); units in mg/gDWh
- phosphatidyl-L-serine (1-16:0, 2-16:1) [endoplasmic reticulum membrane] -> 0.733964 phosphatidyl-L-serine backbone [endoplasmic reticulum membrane] + 0.256429 C16:0 chain [cytoplasm] + 0.254413 C16:1 chain [cytoplasm]. phosphatidyl-L-serine (1-16:0, 2-16:1) [endoplasmic reticulum membrane] SLIME rxn, no gene assigned. NOTES: pseudo-reaction part of the SLIMEr formalism (PR #112); units in mg/gDWh
- phosphatidyl-L-serine backbone [endoplasmic reticulum membrane] <-> phosphatidyl-L-serine backbone [cytoplasm]. phosphatidyl-L-serine transport, ER membrane-cytoplasm, no gene assigned. MetaNetX MNXR103315. NOTES: pseudo-reaction part of the SLIMEr formalism (PR #112); units in mg/gDWh
- phosphatidyl-L-serine (1-16:1, 2-16:1) [endoplasmic reticulum membrane] -> 0.731948 phosphatidyl-L-serine backbone [endoplasmic reticulum membrane] + 0.508826 C16:1 chain [cytoplasm]. phosphatidyl-L-serine (1-16:1, 2-16:1) [endoplasmic reticulum membrane] SLIME rxn, no gene assigned. NOTES: pseudo-reaction part of the SLIMEr formalism (PR #112); units in mg/gDWh
- phosphatidyl-L-serine (1-18:0, 2-16:1) [endoplasmic reticulum membrane] -> 0.762018 phosphatidyl-L-serine backbone [endoplasmic reticulum membrane] + 0.254413 C16:1 chain [cytoplasm] + 0.284483 C18:0 chain [cytoplasm]. phosphatidyl-L-serine (1-18:0, 2-16:1) [endoplasmic reticulum membrane] SLIME rxn, no gene assigned. NOTES: pseudo-reaction part of the SLIMEr formalism (PR #112); units in mg/gDWh
- phosphatidyl-L-serine (1-18:1, 2-16:1) [endoplasmic reticulum membrane] -> 0.760002 phosphatidyl-L-serine backbone [endoplasmic reticulum membrane] + 0.254413 C16:1 chain [cytoplasm] + 0.282467 C18:1 chain [cytoplasm]. phosphatidyl-L-serine (1-18:1, 2-16:1) [endoplasmic reticulum membrane] SLIME rxn, no gene assigned. NOTES: pseudo-reaction part of the SLIMEr formalism (PR #112); units in mg/gDWh
- phosphatidyl-L-serine (1-16:0, 2-18:1) [endoplasmic reticulum membrane] -> 0.762018 phosphatidyl-L-serine backbone [endoplasmic reticulum membrane] + 0.256429 C16:0 chain [cytoplasm] + 0.282467 C18:1 chain [cytoplasm]. phosphatidyl-L-serine (1-16:0, 2-18:1) [endoplasmic reticulum membrane] SLIME rxn, no gene assigned. NOTES: pseudo-reaction part of the SLIMEr formalism (PR #112); units in mg/gDWh
- phosphatidyl-L-serine (1-16:1, 2-18:1) [endoplasmic reticulum membrane] -> 0.760002 phosphatidyl-L-serine backbone [endoplasmic reticulum membrane] + 0.254413 C16:1 chain [cytoplasm] + 0.282467 C18:1 chain [cytoplasm]. phosphatidyl-L-serine (1-16:1, 2-18:1) [endoplasmic reticulum membrane] SLIME rxn, no gene assigned. NOTES: pseudo-reaction part of the SLIMEr formalism (PR #112); units in mg/gDWh
- phosphatidyl-L-serine (1-18:0, 2-18:1) [endoplasmic reticulum membrane] -> 0.790072 phosphatidyl-L-serine backbone [endoplasmic reticulum membrane] + 0.284483 C18:0 chain [cytoplasm] + 0.282467 C18:1 chain [cytoplasm]. phosphatidyl-L-serine (1-18:0, 2-18:1) [endoplasmic reticulum membrane] SLIME rxn, no gene assigned. NOTES: pseudo-reaction part of the SLIMEr formalism (PR #112); units in mg/gDWh
- phosphatidyl-L-serine (1-18:1, 2-18:1) [endoplasmic reticulum membrane] -> 0.788056 phosphatidyl-L-serine backbone [endoplasmic reticulum membrane] + 0.564934 C18:1 chain [cytoplasm]. phosphatidyl-L-serine (1-18:1, 2-18:1) [endoplasmic reticulum membrane] SLIME rxn, no gene assigned. NOTES: pseudo-reaction part of the SLIMEr formalism (PR #112); units in mg/gDWh
- phosphatidylcholine (1-16:0, 2-16:1) [endoplasmic reticulum membrane] -> 0.732035 phosphatidylcholine backbone [endoplasmic reticulum membrane] + 0.256429 C16:0 chain [cytoplasm] + 0.254413 C16:1 chain [cytoplasm]. phosphatidylcholine (1-16:0, 2-16:1) [endoplasmic reticulum membrane] SLIME rxn, no gene assigned. NOTES: pseudo-reaction part of the SLIMEr formalism (PR #112); units in mg/gDWh
- phosphatidylcholine backbone [endoplasmic reticulum membrane] <-> phosphatidylcholine backbone [cytoplasm]. phosphatidylcholine transport, ER membrane-cytoplasm, no gene assigned. MetaNetX MNXR102406. NOTES: pseudo-reaction part of the SLIMEr formalism (PR #112); units in mg/gDWh
- phosphatidylcholine (1-16:1, 2-16:1) [endoplasmic reticulum membrane] -> 0.730019 phosphatidylcholine backbone [endoplasmic reticulum membrane] + 0.508826 C16:1 chain [cytoplasm]. phosphatidylcholine (1-16:1, 2-16:1) [endoplasmic reticulum membrane] SLIME rxn, no gene assigned. NOTES: pseudo-reaction part of the SLIMEr formalism (PR #112); units in mg/gDWh
- phosphatidylcholine (1-18:0, 2-16:1) [endoplasmic reticulum membrane] -> 0.744089 phosphatidylcholine backbone [endoplasmic reticulum membrane] + 0.254413 C16:1 chain [cytoplasm] + 0.284483 C18:0 chain [cytoplasm]. phosphatidylcholine (1-18:0, 2-16:1) [endoplasmic reticulum membrane] SLIME rxn, no gene assigned. NOTES: pseudo-reaction part of the SLIMEr formalism (PR #112); units in mg/gDWh
- phosphatidylcholine (1-18:1, 2-16:1) [endoplasmic reticulum membrane] -> 0.742074 phosphatidylcholine backbone [endoplasmic reticulum membrane] + 0.254413 C16:1 chain [cytoplasm] + 0.282467 C18:1 chain [cytoplasm]. phosphatidylcholine (1-18:1, 2-16:1) [endoplasmic reticulum membrane] SLIME rxn, no gene assigned. NOTES: pseudo-reaction part of the SLIMEr formalism (PR #112); units in mg/gDWh
- phosphatidylcholine (1-16:0, 2-18:1) [endoplasmic reticulum membrane] -> 0.760089 phosphatidylcholine backbone [endoplasmic reticulum membrane] + 0.256429 C16:0 chain [cytoplasm] + 0.282467 C18:1 chain [cytoplasm]. phosphatidylcholine (1-16:0, 2-18:1) [endoplasmic reticulum membrane] SLIME rxn, no gene assigned. NOTES: pseudo-reaction part of the SLIMEr formalism (PR #112); units in mg/gDWh
- phosphatidylcholine (1-16:1, 2-18:1) [endoplasmic reticulum membrane] -> 0.758073 phosphatidylcholine backbone [endoplasmic reticulum membrane] + 0.254413 C16:1 chain [cytoplasm] + 0.282467 C18:1 chain [cytoplasm]. phosphatidylcholine (1-16:1, 2-18:1) [endoplasmic reticulum membrane] SLIME rxn, no gene assigned. NOTES: pseudo-reaction part of the SLIMEr formalism (PR #112); units in mg/gDWh
- phosphatidylcholine (1-18:0, 2-18:1) [endoplasmic reticulum membrane] -> 0.772143 phosphatidylcholine backbone [endoplasmic reticulum membrane] + 0.284483 C18:0 chain [cytoplasm] + 0.282467 C18:1 chain [cytoplasm]. phosphatidylcholine (1-18:0, 2-18:1) [endoplasmic reticulum membrane] SLIME rxn, no gene assigned. NOTES: pseudo-reaction part of the SLIMEr formalism (PR #112); units in mg/gDWh
- phosphatidylcholine (1-18:1, 2-18:1) [endoplasmic reticulum membrane] -> 0.770127 phosphatidylcholine backbone [endoplasmic reticulum membrane] + 0.564934 C18:1 chain [cytoplasm]. phosphatidylcholine (1-18:1, 2-18:1) [endoplasmic reticulum membrane] SLIME rxn, no gene assigned. NOTES: pseudo-reaction part of the SLIMEr formalism (PR #112); units in mg/gDWh
- triglyceride (1-16:0, 2-16:1, 3-16:0) [endoplasmic reticulum membrane] -> 0.80532 triglyceride backbone [endoplasmic reticulum membrane] + 0.512858 C16:0 chain [cytoplasm] + 0.254413 C16:1 chain [cytoplasm]. triglyceride (1-16:0, 2-16:1, 3-16:0) [endoplasmic reticulum membrane] SLIME rxn, no gene assigned. NOTES: pseudo-reaction part of the SLIMEr formalism (PR #112); units in mg/gDWh
- triglyceride backbone [endoplasmic reticulum membrane] <-> triglyceride backbone [cytoplasm]. triglyceride transport, ER membrane-cytoplasm, no gene assigned. MetaNetX MNXR104713. NOTES: pseudo-reaction part of the SLIMEr formalism (PR #112); units in mg/gDWh
- triglyceride (1-16:0, 2-18:1, 3-16:0) [endoplasmic reticulum membrane] -> 0.833373 triglyceride backbone [endoplasmic reticulum membrane] + 0.512858 C16:0 chain [cytoplasm] + 0.282467 C18:1 chain [cytoplasm]. triglyceride (1-16:0, 2-18:1, 3-16:0) [endoplasmic reticulum membrane] SLIME rxn, no gene assigned. NOTES: pseudo-reaction part of the SLIMEr formalism (PR #112); units in mg/gDWh
- triglyceride (1-16:1, 2-16:1, 3-16:0) [endoplasmic reticulum membrane] -> 0.803304 triglyceride backbone [endoplasmic reticulum membrane] + 0.256429 C16:0 chain [cytoplasm] + 0.508826 C16:1 chain [cytoplasm]. triglyceride (1-16:1, 2-16:1, 3-16:0) [endoplasmic reticulum membrane] SLIME rxn, no gene assigned. NOTES: pseudo-reaction part of the SLIMEr formalism (PR #112); units in mg/gDWh
- triglyceride (1-16:1, 2-18:1, 3-16:0) [endoplasmic reticulum membrane] -> 0.831358 triglyceride backbone [endoplasmic reticulum membrane] + 0.256429 C16:0 chain [cytoplasm] + 0.254413 C16:1 chain [cytoplasm] + 0.282467 C18:1 chain [cytoplasm]. triglyceride (1-16:1, 2-18:1, 3-16:0) [endoplasmic reticulum membrane] SLIME rxn, no gene assigned. NOTES: pseudo-reaction part of the SLIMEr formalism (PR #112); units in mg/gDWh
- triglyceride (1-18:0, 2-16:1, 3-16:0) [endoplasmic reticulum membrane] -> 0.833373 triglyceride backbone [endoplasmic reticulum membrane] + 0.256429 C16:0 chain [cytoplasm] + 0.254413 C16:1 chain [cytoplasm] + 0.284483 C18:0 chain [cytoplasm]. triglyceride (1-18:0, 2-16:1, 3-16:0) [endoplasmic reticulum membrane] SLIME rxn, no gene assigned. NOTES: pseudo-reaction part of the SLIMEr formalism (PR #112); units in mg/gDWh
- triglyceride (1-18:0, 2-18:1, 3-16:0) [endoplasmic reticulum membrane] -> 0.861427 triglyceride backbone [endoplasmic reticulum membrane] + 0.256429 C16:0 chain [cytoplasm] + 0.284483 C18:0 chain [cytoplasm] + 0.282467 C18:1 chain [cytoplasm]. triglyceride (1-18:0, 2-18:1, 3-16:0) [endoplasmic reticulum membrane] SLIME rxn, no gene assigned. NOTES: pseudo-reaction part of the SLIMEr formalism (PR #112); units in mg/gDWh
- triglyceride (1-18:1, 2-16:1, 3-16:0) [endoplasmic reticulum membrane] -> 0.831358 triglyceride backbone [endoplasmic reticulum membrane] + 0.256429 C16:0 chain [cytoplasm] + 0.254413 C16:1 chain [cytoplasm] + 0.282467 C18:1 chain [cytoplasm]. triglyceride (1-18:1, 2-16:1, 3-16:0) [endoplasmic reticulum membrane] SLIME rxn, no gene assigned. NOTES: pseudo-reaction part of the SLIMEr formalism (PR #112); units in mg/gDWh
- triglyceride (1-18:1, 2-18:1, 3-16:0) [endoplasmic reticulum membrane] -> 0.859411 triglyceride backbone [endoplasmic reticulum membrane] + 0.256429 C16:0 chain [cytoplasm] + 0.564934 C18:1 chain [cytoplasm]. triglyceride (1-18:1, 2-18:1, 3-16:0) [endoplasmic reticulum membrane] SLIME rxn, no gene assigned. NOTES: pseudo-reaction part of the SLIMEr formalism (PR #112); units in mg/gDWh
- triglyceride (1-16:0, 2-16:1, 3-16:1) [endoplasmic reticulum membrane] -> 0.803304 triglyceride backbone [endoplasmic reticulum membrane] + 0.256429 C16:0 chain [cytoplasm] + 0.508826 C16:1 chain [cytoplasm]. triglyceride (1-16:0, 2-16:1, 3-16:1) [endoplasmic reticulum membrane] SLIME rxn, no gene assigned. NOTES: pseudo-reaction part of the SLIMEr formalism (PR #112); units in mg/gDWh
- triglyceride (1-16:0, 2-18:1, 3-16:1) [endoplasmic reticulum membrane] -> 0.831358 triglyceride backbone [endoplasmic reticulum membrane] + 0.256429 C16:0 chain [cytoplasm] + 0.254413 C16:1 chain [cytoplasm] + 0.282467 C18:1 chain [cytoplasm]. triglyceride (1-16:0, 2-18:1, 3-16:1) [endoplasmic reticulum membrane] SLIME rxn, no gene assigned. NOTES: pseudo-reaction part of the SLIMEr formalism (PR #112); units in mg/gDWh
- triglyceride (1-16:1, 2-16:1, 3-16:1) [endoplasmic reticulum membrane] -> 0.801288 triglyceride backbone [endoplasmic reticulum membrane] + 0.763239 C16:1 chain [cytoplasm]. triglyceride (1-16:1, 2-16:1, 3-16:1) [endoplasmic reticulum membrane] SLIME rxn, no gene assigned. NOTES: pseudo-reaction part of the SLIMEr formalism (PR #112); units in mg/gDWh
- triglyceride (1-16:1, 2-18:1, 3-16:1) [endoplasmic reticulum membrane] -> 0.829342 triglyceride backbone [endoplasmic reticulum membrane] + 0.508826 C16:1 chain [cytoplasm] + 0.282467 C18:1 chain [cytoplasm]. triglyceride (1-16:1, 2-18:1, 3-16:1) [endoplasmic reticulum membrane] SLIME rxn, no gene assigned. NOTES: pseudo-reaction part of the SLIMEr formalism (PR #112); units in mg/gDWh
- triglyceride (1-18:0, 2-16:1, 3-16:1) [endoplasmic reticulum membrane] -> 0.831358 triglyceride backbone [endoplasmic reticulum membrane] + 0.508826 C16:1 chain [cytoplasm] + 0.284483 C18:0 chain [cytoplasm]. triglyceride (1-18:0, 2-16:1, 3-16:1) [endoplasmic reticulum membrane] SLIME rxn, no gene assigned. NOTES: pseudo-reaction part of the SLIMEr formalism (PR #112); units in mg/gDWh
- triglyceride (1-18:0, 2-18:1, 3-16:1) [endoplasmic reticulum membrane] -> 0.859411 triglyceride backbone [endoplasmic reticulum membrane] + 0.254413 C16:1 chain [cytoplasm] + 0.284483 C18:0 chain [cytoplasm] + 0.282467 C18:1 chain [cytoplasm]. triglyceride (1-18:0, 2-18:1, 3-16:1) [endoplasmic reticulum membrane] SLIME rxn, no gene assigned. NOTES: pseudo-reaction part of the SLIMEr formalism (PR #112); units in mg/gDWh
- triglyceride (1-18:1, 2-16:1, 3-16:1) [endoplasmic reticulum membrane] -> 0.829342 triglyceride backbone [endoplasmic reticulum membrane] + 0.508826 C16:1 chain [cytoplasm] + 0.282467 C18:1 chain [cytoplasm]. triglyceride (1-18:1, 2-16:1, 3-16:1) [endoplasmic reticulum membrane] SLIME rxn, no gene assigned. NOTES: pseudo-reaction part of the SLIMEr formalism (PR #112); units in mg/gDWh
- triglyceride (1-18:1, 2-18:1, 3-16:1) [endoplasmic reticulum membrane] -> 0.857395 triglyceride backbone [endoplasmic reticulum membrane] + 0.254413 C16:1 chain [cytoplasm] + 0.564934 C18:1 chain [cytoplasm]. triglyceride (1-18:1, 2-18:1, 3-16:1) [endoplasmic reticulum membrane] SLIME rxn, no gene assigned. NOTES: pseudo-reaction part of the SLIMEr formalism (PR #112); units in mg/gDWh
- triglyceride (1-16:0, 2-16:1, 3-18:0) [endoplasmic reticulum membrane] -> 0.833373 triglyceride backbone [endoplasmic reticulum membrane] + 0.256429 C16:0 chain [cytoplasm] + 0.254413 C16:1 chain [cytoplasm] + 0.284483 C18:0 chain [cytoplasm]. triglyceride (1-16:0, 2-16:1, 3-18:0) [endoplasmic reticulum membrane] SLIME rxn, no gene assigned. NOTES: pseudo-reaction part of the SLIMEr formalism (PR #112); units in mg/gDWh
- triglyceride (1-16:0, 2-18:1, 3-18:0) [endoplasmic reticulum membrane] -> 0.861427 triglyceride backbone [endoplasmic reticulum membrane] + 0.256429 C16:0 chain [cytoplasm] + 0.284483 C18:0 chain [cytoplasm] + 0.282467 C18:1 chain [cytoplasm]. triglyceride (1-16:0, 2-18:1, 3-18:0) [endoplasmic reticulum membrane] SLIME rxn, no gene assigned. NOTES: pseudo-reaction part of the SLIMEr formalism (PR #112); units in mg/gDWh
- triglyceride (1-16:1, 2-16:1, 3-18:0) [endoplasmic reticulum membrane] -> 0.831358 triglyceride backbone [endoplasmic reticulum membrane] + 0.508826 C16:1 chain [cytoplasm] + 0.284483 C18:0 chain [cytoplasm]. triglyceride (1-16:1, 2-16:1, 3-18:0) [endoplasmic reticulum membrane] SLIME rxn, no gene assigned. NOTES: pseudo-reaction part of the SLIMEr formalism (PR #112); units in mg/gDWh
- triglyceride (1-16:1, 2-18:1, 3-18:0) [endoplasmic reticulum membrane] -> 0.859411 triglyceride backbone [endoplasmic reticulum membrane] + 0.254413 C16:1 chain [cytoplasm] + 0.284483 C18:0 chain [cytoplasm] + 0.282467 C18:1 chain [cytoplasm]. triglyceride (1-16:1, 2-18:1, 3-18:0) [endoplasmic reticulum membrane] SLIME rxn, no gene assigned. NOTES: pseudo-reaction part of the SLIMEr formalism (PR #112); units in mg/gDWh
- triglyceride (1-18:0, 2-16:1, 3-18:0) [endoplasmic reticulum membrane] -> 0.861427 triglyceride backbone [endoplasmic reticulum membrane] + 0.254413 C16:1 chain [cytoplasm] + 0.568965 C18:0 chain [cytoplasm]. triglyceride (1-18:0, 2-16:1, 3-18:0) [endoplasmic reticulum membrane] SLIME rxn, no gene assigned. NOTES: pseudo-reaction part of the SLIMEr formalism (PR #112); units in mg/gDWh
- triglyceride (1-18:0, 2-18:1, 3-18:0) [endoplasmic reticulum membrane] -> 0.889481 triglyceride backbone [endoplasmic reticulum membrane] + 0.568965 C18:0 chain [cytoplasm] + 0.282467 C18:1 chain [cytoplasm]. triglyceride (1-18:0, 2-18:1, 3-18:0) [endoplasmic reticulum membrane] SLIME rxn, no gene assigned. NOTES: pseudo-reaction part of the SLIMEr formalism (PR #112); units in mg/gDWh
- triglyceride (1-18:1, 2-16:1, 3-18:0) [endoplasmic reticulum membrane] -> 0.859411 triglyceride backbone [endoplasmic reticulum membrane] + 0.254413 C16:1 chain [cytoplasm] + 0.284483 C18:0 chain [cytoplasm] + 0.282467 C18:1 chain [cytoplasm]. triglyceride (1-18:1, 2-16:1, 3-18:0) [endoplasmic reticulum membrane] SLIME rxn, no gene assigned. NOTES: pseudo-reaction part of the SLIMEr formalism (PR #112); units in mg/gDWh
- triglyceride (1-18:1, 2-18:1, 3-18:0) [endoplasmic reticulum membrane] -> 0.887465 triglyceride backbone [endoplasmic reticulum membrane] + 0.284483 C18:0 chain [cytoplasm] + 0.564934 C18:1 chain [cytoplasm]. triglyceride (1-18:1, 2-18:1, 3-18:0) [endoplasmic reticulum membrane] SLIME rxn, no gene assigned. NOTES: pseudo-reaction part of the SLIMEr formalism (PR #112); units in mg/gDWh
- triglyceride (1-16:0, 2-16:1, 3-18:1) [endoplasmic reticulum membrane] -> 0.831358 triglyceride backbone [endoplasmic reticulum membrane] + 0.256429 C16:0 chain [cytoplasm] + 0.254413 C16:1 chain [cytoplasm] + 0.282467 C18:1 chain [cytoplasm]. triglyceride (1-16:0, 2-16:1, 3-18:1) [endoplasmic reticulum membrane] SLIME rxn, no gene assigned. NOTES: pseudo-reaction part of the SLIMEr formalism (PR #112); units in mg/gDWh
- triglyceride (1-16:0, 2-18:1, 3-18:1) [endoplasmic reticulum membrane] -> 0.859411 triglyceride backbone [endoplasmic reticulum membrane] + 0.256429 C16:0 chain [cytoplasm] + 0.564934 C18:1 chain [cytoplasm]. triglyceride (1-16:0, 2-18:1, 3-18:1) [endoplasmic reticulum membrane] SLIME rxn, no gene assigned. NOTES: pseudo-reaction part of the SLIMEr formalism (PR #112); units in mg/gDWh
- triglyceride (1-16:1, 2-16:1, 3-18:1) [endoplasmic reticulum membrane] -> 0.829342 triglyceride backbone [endoplasmic reticulum membrane] + 0.508826 C16:1 chain [cytoplasm] + 0.282467 C18:1 chain [cytoplasm]. triglyceride (1-16:1, 2-16:1, 3-18:1) [endoplasmic reticulum membrane] SLIME rxn, no gene assigned. NOTES: pseudo-reaction part of the SLIMEr formalism (PR #112); units in mg/gDWh
- triglyceride (1-16:1, 2-18:1, 3-18:1) [endoplasmic reticulum membrane] -> 0.857395 triglyceride backbone [endoplasmic reticulum membrane] + 0.254413 C16:1 chain [cytoplasm] + 0.564934 C18:1 chain [cytoplasm]. triglyceride (1-16:1, 2-18:1, 3-18:1) [endoplasmic reticulum membrane] SLIME rxn, no gene assigned. NOTES: pseudo-reaction part of the SLIMEr formalism (PR #112); units in mg/gDWh
- triglyceride (1-18:0, 2-16:1, 3-18:1) [endoplasmic reticulum membrane] -> 0.859411 triglyceride backbone [endoplasmic reticulum membrane] + 0.254413 C16:1 chain [cytoplasm] + 0.284483 C18:0 chain [cytoplasm] + 0.282467 C18:1 chain [cytoplasm]. triglyceride (1-18:0, 2-16:1, 3-18:1) [endoplasmic reticulum membrane] SLIME rxn, no gene assigned. NOTES: pseudo-reaction part of the SLIMEr formalism (PR #112); units in mg/gDWh
- triglyceride (1-18:0, 2-18:1, 3-18:1) [endoplasmic reticulum membrane] -> 0.887465 triglyceride backbone [endoplasmic reticulum membrane] + 0.284483 C18:0 chain [cytoplasm] + 0.564934 C18:1 chain [cytoplasm]. triglyceride (1-18:0, 2-18:1, 3-18:1) [endoplasmic reticulum membrane] SLIME rxn, no gene assigned. NOTES: pseudo-reaction part of the SLIMEr formalism (PR #112); units in mg/gDWh
- triglyceride (1-18:1, 2-16:1, 3-18:1) [endoplasmic reticulum membrane] -> 0.857395 triglyceride backbone [endoplasmic reticulum membrane] + 0.254413 C16:1 chain [cytoplasm] + 0.564934 C18:1 chain [cytoplasm]. triglyceride (1-18:1, 2-16:1, 3-18:1) [endoplasmic reticulum membrane] SLIME rxn, no gene assigned. NOTES: pseudo-reaction part of the SLIMEr formalism (PR #112); units in mg/gDWh
- triglyceride (1-18:1, 2-18:1, 3-18:1) [endoplasmic reticulum membrane] -> 0.885449 triglyceride backbone [endoplasmic reticulum membrane] + 0.8474 C18:1 chain [cytoplasm]. triglyceride (1-18:1, 2-18:1, 3-18:1) [endoplasmic reticulum membrane] SLIME rxn, no gene assigned. NOTES: pseudo-reaction part of the SLIMEr formalism (PR #112); units in mg/gDWh
- (1->3)-beta-D-glucan [cell envelope] <-> (1->3)-beta-D-glucan [cytoplasm]. (1->3)-beta-D-glucan transport, no gene assigned.
- 1D-myo-inositol 1-phosphate [endoplasmic reticulum] <-> 1D-myo-inositol 1-phosphate [cytoplasm]. 1D-myo-inositol 1-phosphate transport, no gene assigned. MetaNetX MNXR101573.
- 1D-myo-inositol 1-phosphate + H2O -> myo-inositol + phosphate in the cytoplasm. myo-inositol 1-phosphatase (EC 3.1.3.25), no gene assigned. KEGG R01185; MetaNetX MNXR101570. NOTES: added after Gapfilling;
- 7-phospho-2-dehydro-3-deoxy-D-arabino-heptonic acid [cytoplasm] <-> 7-phospho-2-dehydro-3-deoxy-D-arabino-heptonic acid [mitochondrion]. 2-dehydro-3-deoxy-D-arabino-heptonate7-phohsphate transport, no gene assigned. MetaNetX MNXR94782.
- 2-dehydropantoate [cytoplasm] <-> 2-dehydropantoate [mitochondrion]. 2-dehydropantoate transport, no gene assigned. MetaNetX MNXR94793.
- 2-isopropylmalate [cytoplasm] <-> 2-isopropylmalate [extracellular]. 2-isopropylmalate transport, no gene assigned.
- 2-isopropylmalate [cytoplasm] <-> 2-isopropylmalate [mitochondrion]. 2-isopropylmalate transport, encoded by A0A3F2Y9P3_DEKBR.
- 2-methylbutanol [cytoplasm] <-> 2-methylbutanol [extracellular]. 2-methyl-1-butanol transport, no gene assigned. MetaNetX MNXR94810.
- 2-methylbutanol [cytoplasm] <-> 2-methylbutanol [mitochondrion]. 2-methyl-1-butanol transport, no gene assigned. MetaNetX MNXR94810.
- 2-methylbutanal [cytoplasm] <-> 2-methylbutanal [extracellular]. 2-methylbutanal transport, no gene assigned. MetaNetX MNXR94809.
- 2-methylbutanal [cytoplasm] <-> 2-methylbutanal [mitochondrion]. 2-methylbutanal transport, no gene assigned. MetaNetX MNXR94809.
- isobutyraldehyde [cytoplasm] <-> isobutyraldehyde [extracellular]. 2-methylpropanal transport, no gene assigned. MetaNetX MNXR94812.
- isobutyraldehyde [cytoplasm] <-> isobutyraldehyde [mitochondrion]. 2-methylpropanal transport, no gene assigned. MetaNetX MNXR94812.
- 2-phenylethanol [extracellular] <-> 2-phenylethanol [cytoplasm]. 2-phenylethanol transport, no gene assigned. MetaNetX MNXR94828.
- 2-phenylethanol [mitochondrion] <-> 2-phenylethanol [cytoplasm]. 2-phenylethanol transport, no gene assigned. MetaNetX MNXR94828.
- (2S)-2-isopropyl-3-oxosuccinate [cytoplasm] <-> (2S)-2-isopropyl-3-oxosuccinate [mitochondrion]. 3-carboxy-4-methyl-2-oxopentanoate transport, no gene assigned. MetaNetX MNXR94859.
- (S)-3-methyl-2-oxopentanoate [extracellular] <-> (S)-3-methyl-2-oxopentanoate [cytoplasm]. 3-methyl-oxopentanoate trasport, no gene assigned. MetaNetX MNXR94926.
- (S)-3-methyl-2-oxopentanoate [cytoplasm] <-> (S)-3-methyl-2-oxopentanoate [mitochondrion]. 3-methyl-2-oxopentanoate transport, no gene assigned. MetaNetX MNXR94926.
- 3-methylbutanal [cytoplasm] <-> 3-methylbutanal [extracellular]. 3-methylbutanal transport, no gene assigned. MetaNetX MNXR94913.
- 3-methylbutanal [cytoplasm] <-> 3-methylbutanal [mitochondrion]. 3-methylbutanal transport, no gene assigned. MetaNetX MNXR94913.
- 3-hexaprenyl-4-hydroxybenzoic acid [cytoplasm] <-> 3-hexaprenyl-4-hydroxybenzoic acid [mitochondrion]. 3-octaprenyl-4-hydroxybenzoate transport, no gene assigned. MetaNetX MNXR94966.
- 4-hydroxy-2-oxoglutarate [cytoplasm] <-> 4-hydroxy-2-oxoglutarate [mitochondrion]. 4-hydroxy-2-oxoglutarate transport, no gene assigned. MetaNetX MNXR95001.
- 4-hydroxy-2-oxoglutarate [cytoplasm] <-> 4-hydroxy-2-oxoglutarate [peroxisome]. 4-hydroxy-2-oxoglutarate transport, no gene assigned. MetaNetX MNXR95001.
- 5-formyltetrahydrofolic acid + ATP -> 5,10-methenyl-THF + ADP + phosphate in the mitochondrion. 5-formethyltetrahydrofolate cyclo-ligase, encoded by A0A3F2XX68_DEKBR. MetaNetX MNXR99668.
- 7,8-diaminononanoate [extracellular] <-> 7,8-diaminononanoate [cytoplasm]. 7,8-diaminononanoate transport, no gene assigned.
- O-acetylcarnitine [peroxisome] -> O-acetylcarnitine [cytoplasm]. acetylcarnitine transport, no gene assigned. MetaNetX MNXR95412.
- ADP [cytoplasm] <-> ADP [nucleus]. ADP transport, no gene assigned. MetaNetX MNXR95484.
- ADP [cytoplasm] <-> ADP [endoplasmic reticulum]. ADP transport, no gene assigned. MetaNetX MNXR95484.
- AMP [nucleus] <-> AMP [cytoplasm]. AMP transport, no gene assigned. MetaNetX MNXR95830.
- ATP [cytoplasm] <-> ATP [nucleus]. ATP diffusion, no gene assigned. MetaNetX MNXR96140.
- ATP [cytoplasm] <-> ATP [endoplasmic reticulum]. ATP transport, no gene assigned. MetaNetX MNXR96140.
- CO2 + H2O <-> bicarbonate + H+ in the mitochondrion. bicarbonate formation, no gene assigned. MetaNetX MNXR100482.
- CO2 + H2O <-> bicarbonate + H+ in the nucleus. bicarbonate formation, no gene assigned. MetaNetX MNXR100482.
- bicarbonate [cytoplasm] <-> bicarbonate [nucleus]. bicarbonate transport, no gene assigned. MetaNetX MNXR100484.
- CO2 + H2O <-> bicarbonate + H+ in the cytoplasm. bicarbonate formation, encoded by Dekkera_bruxellensis@Seq_5462. MetaNetX MNXR100482.
- CO2 + H2O <-> bicarbonate + H+ in the extracellular. bicarbonate formation, no gene assigned. MetaNetX MNXR100482.
- ceramide-1 (C24) [Golgi] <-> ceramide-1 (C24) [endoplasmic reticulum]. ceramide transport, no gene assigned. MetaNetX MNXR137412.
- ceramide-1 (C24) + H+ + NADPH + oxygen -> ceramide-2' (C24) + H2O + NADP(+) in the endoplasmic reticulum. ceramide-1 hydroxylase (24C) (EC 1.-.-.-), encoded by A0A3F2Y100_DEKBR. MetaNetX MNXR126668.
- ceramide-2' (C24) [endoplasmic reticulum] <-> ceramide-2' (C24) [Golgi]. ceramide-2' (sphinganine:n-C24:0OH) transport, no gene assigned.
- ceramide-2' (C24) [Golgi] -> 0.668141 ceramide backbone [Golgi] + 0.284483 C18:0 chain [cytoplasm] + 0.368644 C24:0 chain [cytoplasm]. ceramide-2' (C24) [Golgi] SLIME rxn, no gene assigned. NOTES: pseudo-reaction part of the SLIMEr formalism (PR #112); units in mg/gDWh
- ceramide backbone [Golgi] -> ceramide backbone [cytoplasm]. ceramide transport, no gene assigned. NOTES: pseudo-reaction part of the SLIMEr formalism (PR #112); units in mg/gDWh
- ceramide-2 (C24) [Golgi] <-> ceramide-2 (C24) [endoplasmic reticulum]. ceramide transport, no gene assigned. MetaNetX MNXR137414.
- ceramide-2 (C24) + H+ + NADPH + oxygen -> ceramide-3 (C24) + H2O + NADP(+) in the endoplasmic reticulum. ceramide-3 synthase (24C) (EC 1.-.-.-), encoded by A0A3F2Y100_DEKBR. MetaNetX MNXR126670.
- ceramide-3 (C24) + H+ + NADPH + oxygen -> ceramide-4 (C24) + H2O + NADP(+) in the endoplasmic reticulum. ceramide-4 synthase (24C) (EC 1.-.-.-), encoded by A0A3F2Y100_DEKBR. MetaNetX MNXR126672.
- ceramide-4 (C24) [Golgi] <-> ceramide-4 (C24) [endoplasmic reticulum]. ceramide transport, no gene assigned.
- ceramide-3 (C24) [endoplasmic reticulum] <-> ceramide-3 (C24) [Golgi]. ceramide-3 (Phytosphingosine:n-C24:0OH) transport, no gene assigned.
- ceramide-3 (C24) [Golgi] -> 0.684141 ceramide backbone [Golgi] + 0.284483 C18:0 chain [cytoplasm] + 0.368644 C24:0 chain [cytoplasm]. ceramide-3 (C24) [Golgi] SLIME rxn, no gene assigned. NOTES: pseudo-reaction part of the SLIMEr formalism (PR #112); units in mg/gDWh
- ceramide-1 (C26) [Golgi] <-> ceramide-1 (C26) [endoplasmic reticulum]. ceramide transport, no gene assigned. MetaNetX MNXR137413.
- ceramide-1 (C26) + H+ + NADPH + oxygen -> ceramide-2' (C26) + H2O + NADP(+) in the endoplasmic reticulum. ceramide-1 hydroxylase (26C) (EC 1.-.-.-), encoded by A0A3F2Y100_DEKBR. MetaNetX MNXR126662.
- ceramide-2' (C26) [endoplasmic reticulum] <-> ceramide-2' (C26) [Golgi]. ceramide-2' (sphinganine:n-C26:0OH) transport, no gene assigned.
- ceramide-2' (C26) [Golgi] -> 0.696195 ceramide backbone [Golgi] + 0.284483 C18:0 chain [cytoplasm] + 0.396698 C26:0 chain [cytoplasm]. ceramide-2' (C26) [Golgi] SLIME rxn, no gene assigned. NOTES: pseudo-reaction part of the SLIMEr formalism (PR #112); units in mg/gDWh
- ceramide-2 (C26) [Golgi] <-> ceramide-2 (C26) [endoplasmic reticulum]. ceramide transport, no gene assigned. MetaNetX MNXR137415.
- ceramide-2 (C26) + H+ + NADPH + oxygen -> ceramide-3 (C26) + H2O + NADP(+) in the endoplasmic reticulum. ceramide-3 synthase (26C) (EC 1.-.-.-), encoded by A0A3F2Y100_DEKBR. MetaNetX MNXR126669.
- ceramide-3 (C26) + H+ + NADPH + oxygen -> ceramide-4 (C26) + H2O + NADP(+) in the endoplasmic reticulum. ceramide-4 synthase (26C) (EC 1.-.-.-), encoded by A0A3F2Y100_DEKBR. MetaNetX MNXR126671.
- ceramide-4 (C26) [Golgi] <-> ceramide-4 (C26) [endoplasmic reticulum]. ceramide transport, no gene assigned.